Peptidoglycan biosynthesis in Xanthomonas campestris pv. campestris str. B100

Class: Cell wall biogenesis. Proteins placed by automatic annotation (unreviewed entries).

Member: D-alanine--D-alanine ligase (EC 6.3.2.4). Genes: ddl (XCCB100_0244, B0RLY8), ddlB (XCCB100_3629, B0RVA3)
  2 D-alanine + ATP = D-alanyl-D-alanine + ADP + phosphate + H(+) [RHEA:11224]
Member: UDP-N-acetylmuramoyl-L-alanine--D-glutamate ligase (EC 6.3.2.9); UDP-N-acetylmuramoyl-L-alanine--L-glutamate ligase (EC 6.3.2.53). Genes: murD (XCCB100_1423, B0RQN8)
  UDP-N-acetyl-alpha-D-muramoyl-L-alanine + D-glutamate + ATP = UDP-N-acetyl-alpha-D-muramoyl-L-alanyl-D-glutamate + ADP + phosphate + H(+) [RHEA:16429]
  UDP-N-acetyl-alpha-D-muramoyl-L-alanine + L-glutamate + ATP = UDP-N-acetyl-alpha-D-muramoyl-L-alanyl-L-glutamate + ADP + phosphate + H(+) [RHEA:58816]
Member: UDP-N-acetylmuramoyl-L-alanyl-D-glutamate--2,6-diaminopimelate ligase (EC 6.3.2.13). Genes: murE (XCCB100_3635, B0RVA9)
  UDP-N-acetyl-alpha-D-muramoyl-L-alanyl-D-glutamate + meso-2,6-diaminopimelate + ATP = UDP-N-acetyl-alpha-D-muramoyl-L-alanyl-gamma-D-glutamyl-meso-2,6-diaminopimelate + ADP + phosphate + H(+) [RHEA:23676]
Member: peptidoglycan glycosyltransferase (EC 2.4.99.28). Genes: ftsW1 (XCCB100_0728, B0RNN2), mrcA (XCCB100_0953, B0RPB6), XCCB100_1220 (B0RQ33), ftsW2 (XCCB100_3632, B0RVA6), XCCB100_3300 (B0RYE5)
  [GlcNAc-(1->4)-Mur2Ac(oyl-L-Ala-gamma-D-Glu-L-Lys-D-Ala-D-Ala)](n)-di-trans,octa-cis-undecaprenyl diphosphate + beta-D-GlcNAc-(1->4)-Mur2Ac(oyl-L-Ala-gamma-D-Glu-L-Lys-D-Ala-D-Ala)-di-trans,octa-cis-undecaprenyl diphosphate = [GlcNAc-(1->4)-Mur2Ac(oyl-L-Ala-gamma-D-Glu-L-Lys-D-Ala-D-Ala)](n+1)-di-trans,octa-cis-undecaprenyl diphosphate + di-trans,octa-cis-undecaprenyl diphosphate + H(+) [RHEA:23708]
Member: UDP-N-acetylmuramoyl-tripeptide--D-alanyl-D-alanine ligase (EC 6.3.2.10). Genes: murF (XCCB100_3634, B0RVA8)
  D-alanyl-D-alanine + UDP-N-acetyl-alpha-D-muramoyl-L-alanyl-gamma-D-glutamyl-meso-2,6-diaminopimelate + ATP = UDP-N-acetyl-alpha-D-muramoyl-L-alanyl-gamma-D-glutamyl-meso-2,6-diaminopimeloyl-D-alanyl-D-alanine + ADP + phosphate + H(+) [RHEA:28374]
Member: UDP-N-acetyl-alpha-D-muramoyl-L-alanyl-L-glutamate epimerase (EC 5.1.1.23). Genes: murL (XCCB100_1422, B0RQN7)
  UDP-N-acetyl-alpha-D-muramoyl-L-alanyl-L-glutamate + ATP + H2O = UDP-N-acetyl-alpha-D-muramoyl-L-alanyl-D-glutamate + AMP + diphosphate + H(+) [RHEA:58812]
Other members. Genes: mrdA (XCCB100_0727, B0RNN1), dacC (XCCB100_0741, B0RNP5), XCCB100_0971 (B0RPD4), ftsI (XCCB100_3636, B0RVB0), XCCB100_2984 (B0RWY1), murJ (XCCB100_3185, B0RY30)
